Glutathione metabolism in Anaeromyxobacter sp. Fw109-5
Subsystem of KBase model GCF_000017505.1, a genome-scale metabolic model of Anaeromyxobacter sp. Fw109-5. It holds 3 reactions and 9 genes.
The model file names no subsystems; reactions are grouped by the subsystem or pathway that their identifiers have in BiGG, VMH, KEGG or MetaCyc, so a group may be only a fragment of its pathway.

reaction | equation | compartment | EC | gene rule | PMID
glutathione gamma-glutamylaminopeptidase | H2O + GSH <-> L-Glutamate + Cys-Gly | cytosol | 2.3.2.2, 3.4.19.13 | ANAE109_RS02370 | -
L-Glutamate:L-cysteine gamma-ligase (ADP-forming) | ATP + L-Glutamate + L-Cysteine -> ADP + Phosphate + H+ + gamma-Glutamylcysteine | cytosol | 6.3.2.2 | ANAE109_RS20090 | -
L-cysteinylglycine dipeptidase | H2O + Cys-Gly <-> Glycine + L-Cysteine | cytosol | 3.4.11.1, 3.4.11.2, 3.4.11.23 | (ANAE109_RS09855 and ANAE109_RS12420) or ANAE109_RS01665 or ANAE109_RS22505 or ANAE109_RS12380 or ANAE109_RS08885 or ANAE109_RS07655 or ANAE109_RS07655 | -